# LOC_Os02g57490 targets

Organism: Oryza sativa Japonica Group
Source: PlantRegMap
Method: promoter motif matches that lie in conserved elements or pass the FunTFBS conservation filter

Targets with a functional binding site (FunTFBS) (8):
LOC_Os01g70920, LOC_Os02g02530, LOC_Os04g39160, LOC_Os05g11990, LOC_Os06g48170, LOC_Os06g50120, LOC_Os09g23740, LOC_Os10g15010

Targets with a motif in a conserved element (73):
LOC_Os01g42960 LOC_Os05g43490 LOC_Os11g06930 LOC_Os01g07560 LOC_Os03g59710 LOC_Os03g53300 LOC_Os02g48130 LOC_Os06g41090 LOC_Os02g42870 LOC_Os02g44330 LOC_Os01g09830 LOC_Os09g28400 LOC_Os03g52020 LOC_Os02g27100 LOC_Os10g40010 LOC_Os05g32150 LOC_Os06g21800 LOC_Os03g22550 LOC_Os06g46475 LOC_Os12g40560 LOC_Os07g43390 LOC_Os02g46850 LOC_Os12g19610 LOC_Os02g49650 LOC_Os02g57460
LOC_Os12g13120 LOC_Os03g44270 LOC_Os03g14580 LOC_Os07g14610 LOC_Os10g26300 LOC_Os10g41534 LOC_Os03g62070 LOC_Os06g47310 LOC_Os01g41550 LOC_Os03g52430 LOC_Os03g46660 LOC_Os06g09400 LOC_Os07g41950 LOC_Os03g20860 LOC_Os09g21250 LOC_Os09g26670 LOC_Os07g07920 LOC_Os07g24090 LOC_Os01g64860 LOC_Os02g47010 LOC_Os03g13640 LOC_Os06g51500 LOC_Os02g48720 LOC_Os02g02290 LOC_Os01g42990
LOC_Os01g10690 LOC_Os06g28700 LOC_Os03g07830 LOC_Os09g31380 LOC_Os04g50780 LOC_Os10g28009 LOC_Os11g36950 LOC_Os07g34130 LOC_Os10g37730 LOC_Os12g34920 LOC_Os12g06464 LOC_Os02g47170 LOC_Os04g31804 LOC_Os02g10794 LOC_Os01g19470 LOC_Os12g42120 LOC_Os02g43250 LOC_Os04g32360 LOC_Os05g35520 LOC_Os01g42510 LOC_Os02g48122 LOC_Os03g05710 LOC_Os09g17040

Family: LBD
